Organism: Paraphoma chrysanthemicola. Proteins placed by automatic annotation (unreviewed entries).

Member: 3-hydroxyisobutyrate dehydrogenase (EC 1.1.1.31). Genes: FB567DRAFT_559493 (A0A8K0R7R9)
  3-hydroxy-2-methylpropanoate + NAD(+) = 2-methyl-3-oxopropanoate + NADH + H(+) [RHEA:17681]

Pathway: L-valine degradation (amino-acid degradation) in Paraphoma chrysanthemicola.
